Organism: Cellulomonas denverensis. Proteins placed by automatic annotation (unreviewed entries).

Sub-pathway: dUMP from dCTP
Step 1 of 1: dCTP deaminase (dUMP-forming) (EC 3.5.4.30). Genes: dcd (HGA03_12195, A0A7X6QZP4)
  dCTP + 2 H2O = dUMP + NH4(+) + diphosphate [RHEA:19205]

Sub-pathway: dUMP from dCTP (dUTP route)
Step 2 of 2: dUTP diphosphatase (EC 3.6.1.23). Genes: dut (HGA03_11625, A0A7X6KVZ0)
  dUTP + H2O = dUMP + diphosphate + H(+) [RHEA:10248]

Pathway: dUMP biosynthesis (pyrimidine metabolism) in Cellulomonas denverensis.
